Riboflavin biosynthesis in Streptomyces corchorusii

Class: Cofactor biosynthesis. Proteins placed by automatic annotation (unreviewed entries).

Sub-pathway: 2-hydroxy-3-oxobutyl phosphate from D-ribulose 5-phosphate
Step 1 of 1: 3,4-dihydroxy-2-butanone-4-phosphate synthase (EC 4.1.99.12); GTP cyclohydrolase II (EC 3.5.4.25). Genes: ribBA (AQJ11_31075, A0A101PXT3)
  D-ribulose 5-phosphate = (2S)-2-hydroxy-3-oxobutyl phosphate + formate + H(+) [RHEA:18457]
  GTP + 4 H2O = 2,5-diamino-6-hydroxy-4-(5-phosphoribosylamino)-pyrimidine + formate + 2 phosphate + 3 H(+) [RHEA:23704]

Sub-pathway: 5-amino-6-(D-ribitylamino)uracil from GTP
Step 1 of 4: GTP cyclohydrolase II (EC 3.5.4.25). Genes: AQJ11_44255 (A0A101PNF4), ribA (AQJ11_06205, A0A117QJH7)
  GTP + 4 H2O = 2,5-diamino-6-hydroxy-4-(5-phosphoribosylamino)-pyrimidine + formate + 2 phosphate + 3 H(+) [RHEA:23704]
Step 2 of 4: diaminohydroxyphosphoribosylaminopyrimidine deaminase (EC 3.5.4.26); 5-amino-6-(5-phosphoribosylamino)uracil reductase (EC 1.1.1.193). Genes: AQJ11_44265 (A0A101PNI7)
  2,5-diamino-6-hydroxy-4-(5-phosphoribosylamino)-pyrimidine + H2O + H(+) = 5-amino-6-(5-phospho-D-ribosylamino)uracil + NH4(+) [RHEA:21868]
  5-amino-6-(5-phospho-D-ribitylamino)uracil + NADP(+) = 5-amino-6-(5-phospho-D-ribosylamino)uracil + NADPH + H(+) [RHEA:17845]

Sub-pathway: riboflavin from 2-hydroxy-3-oxobutyl phosphate and 5-amino-6-(D-ribitylamino)uracil
Step 1 of 2: 6,7-dimethyl-8-ribityllumazine synthase (EC 2.5.1.78). Genes: ribH (AQJ11_31080, A0A101PXW1)
  (2S)-2-hydroxy-3-oxobutyl phosphate + 5-amino-6-(D-ribitylamino)uracil = 6,7-dimethyl-8-(1-D-ribityl)lumazine + phosphate + 2 H2O + H(+) [RHEA:26152]
